EMBL GEMs Pseudomonas yangmingensis DSM 24213: Purine and Pyrimidine Biosynthesis
Organism: Pseudomonas yangmingensis DSM 24213
20 reactions and 21 genes.
The model file names no subsystems; reactions are grouped by the subsystem or pathway that their identifiers have in BiGG, VMH, KEGG or MetaCyc, so a group may be only a fragment of its pathway.

1. Adenylosuccinate synthase, EC 6.3.4.4
   L-Aspartate + GTP + IMP -> N6-(1,2-Dicarboxyethyl)-AMP + GDP + 2 H+ + Phosphate  (cytosol)
   Genes: WP_093473220.1

2. Adenylsuccinate lyase, EC 4.3.2.2
   N6-(1,2-Dicarboxyethyl)-AMP <-> AMP + Fumarate  (cytosol)
   Genes: WP_093474148.1

3. Adenylosuccinate lyase, EC 4.3.2.2
   (S)-2-[5-Amino-1-(5-phospho-D-ribosyl)imidazole-4-carboxamido]succinate <-> 5-Amino-1-(5-Phospho-D-ribosyl)imidazole-4-carboxamide + Fumarate  (cytosol)
   Genes: WP_093474148.1

4. Phosphoribosylaminoimidazolecarboxamide formyltransferase, EC 2.1.2.3
   10-Formyltetrahydrofolate + 5-Amino-1-(5-Phospho-D-ribosyl)imidazole-4-carboxamide <-> 5-Formamido-1-(5-phospho-D-ribosyl)imidazole-4-carboxamide + 5,6,7,8-Tetrahydrofolate  (cytosol)
   Genes: WP_093471446.1

5. IMP cyclohydrolase, EC 3.5.4.10
   H2O + IMP <-> 5-Formamido-1-(5-phospho-D-ribosyl)imidazole-4-carboxamide  (cytosol)
   Genes: WP_093471446.1

6. Phosphoribosylglycinamide formyltransferase, EC 2.1.2.2
   10-Formyltetrahydrofolate + N1-(5-Phospho-D-ribosyl)glycinamide <-> N2-Formyl-N1-(5-phospho-D-ribosyl)glycinamide + H+ + 5,6,7,8-Tetrahydrofolate  (cytosol)
   Genes: WP_093471650.1

7. Phosphoribosylformylglycinamidine synthase, EC 6.3.5.3
   ATP + N2-Formyl-N1-(5-phospho-D-ribosyl)glycinamide + L-Glutamine + H2O -> ADP + 2-(Formamido)-N1-(5-phospho-D-ribosyl)acetamidine + L-Glutamate + H+ + Phosphate  (cytosol)
   Genes: WP_093475067.1

8. Phosphoribosylaminoimidazole synthase, EC 6.3.3.1
   ATP + 2-(Formamido)-N1-(5-phospho-D-ribosyl)acetamidine -> ADP + 5-amino-1-(5-phospho-D-ribosyl)imidazole + 2 H+ + Phosphate  (cytosol)
   Genes: WP_093471653.1

9. Aspartate carbamoyltransferase, EC 2.1.3.2
   L-Aspartate + Carbamoyl phosphate -> N-Carbamoyl-L-aspartate + H+ + Phosphate  (cytosol)
   Genes: WP_093475768.1

10. Dihydroorotase, EC 3.5.2.3
   (S)-Dihydroorotate + H2O <-> N-Carbamoyl-L-aspartate + H+  (cytosol)
   Genes: WP_093475771.1 or WP_093477422.1

11. CTP synthase (glutamine), EC 6.3.4.2
   ATP + L-Glutamine + H2O + UTP -> ADP + CTP + L-Glutamate + 2 H+ + Phosphate  (cytosol)
   Genes: WP_093473402.1

12. Dihydoorotic acid dehydrogenase  irreversible, EC 1.3.99.11
   (S)-Dihydroorotate + O2 -> Hydrogen peroxide + Orotate  (cytosol)
   Genes: WP_093476581.1

13. Orotate phosphoribosyltransferase, EC 2.4.2.10
   Orotidine 5'-phosphate + Diphosphate <-> Orotate + 5-Phospho-alpha-D-ribose 1-diphosphate  (cytosol)
   Genes: WP_093474362.1

14. Glutamine phosphoribosyldiphosphate amidotransferase, EC 2.4.2.14
   L-Glutamine + H2O + 5-Phospho-alpha-D-ribose 1-diphosphate -> L-Glutamate + Diphosphate + 5-Phospho-beta-D-ribosylamine  (cytosol)
   Genes: WP_093476701.1

15. Phosphoribosylglycinamide synthase, EC 6.3.4.13
   ATP + Glycine + 5-Phospho-beta-D-ribosylamine <-> ADP + N1-(5-Phospho-D-ribosyl)glycinamide + H+ + Phosphate  (cytosol)
   Genes: WP_093471443.1

16. GAR transformylase-T, EC 2.1.2.-
   ATP + Formate + N1-(5-Phospho-D-ribosyl)glycinamide -> ADP + N2-Formyl-N1-(5-phospho-D-ribosyl)glycinamide + H+ + Phosphate  (cytosol)
   Genes: WP_093471134.1

17. IMP dehydrogenase, EC 1.1.1.205
   H2O + IMP + NAD+ -> H+ + NADH + Xanthosine 5'-phosphate  (cytosol)
   Genes: WP_093474867.1 or WP_093476225.1 or WP_093477652.1

18. GMP synthase, EC 6.3.5.2
   ATP + L-Glutamine + H2O + Xanthosine 5'-phosphate -> AMP + L-Glutamate + GMP + 2 H+ + Diphosphate  (cytosol)
   Genes: WP_093474870.1

19. Orotidine-5'-phosphate decarboxylase, EC 4.1.1.23
   H+ + Orotidine 5'-phosphate -> CO2 + UMP  (cytosol)
   Genes: WP_093473619.1

20. Phosphoribosylaminoimidazolesuccinocarboxamide synthase, EC 6.3.2.6
   5-amino-1-(5-phospho-D-ribosyl)imidazole-4-carboxylate + L-Aspartate + ATP -> (S)-2-[5-Amino-1-(5-phospho-D-ribosyl)imidazole-4-carboxamido]succinate + ADP + H+ + Phosphate  (cytosol)
   Genes: WP_093471749.1